S100PBP
Organism: Homo sapiens
Evidence: text mining, prediction, high-throughput screens or automatic expansion of pathway diagrams; not curated as such by hand
Identifier: Q96BU1
Protein name: S100P-binding protein

Text-mined or predicted regulation:
- Transcription factors without a cited paper, each regulates transcription of S100PBP: ATF4 [HOCOMOCO, JASPAR, ReMap, DoRothEA confidence C]; CEBPA, EGR1, ETS1, HNF4A, TFAP2C [PAZAR, DoRothEA confidence D]; CEBPB, MAX, MEF2A, MXI1, MYC, SIN3A, SRF [ENCODE-proximal]; IRF9 [HOCOMOCO, ReMap, DoRothEA confidence C]; ZNF318 [ReMap, DoRothEA confidence D]